Clostridium saccharoperbutylacetonicum N1-4(HMT)
================================================

Carbohydrate-active enzymes of this genome, by CAZy family (locus or protein name [GenBank protein]).
Taxonomy ID: 931276
Lineage: cellular organisms; Bacteria; Bacillati; Bacillota; Clostridia; Eubacteriales; Clostridiaceae; Clostridium; Clostridium saccharoperbutylacetonicum; Clostridium saccharoperbutylacetonicum N1-4
Glycoside Hydrolases (GH) in 156 proteins; GlycosylTransferases (GT) in 71 proteins; Polysaccharide Lyases (PL) in 6 proteins; Carbohydrate Esterases (CE) in 16 proteins; Carbohydrate-Binding Modules (CBM) in 23 proteins

GH1 (20): Cspa_c52680 [AGF59013.1]; β-4,6-pyruvated-galactosidase (BglC1; BglC; Cspa_c09660) [AGF54742.1]; Cspa_c54920 [AGF59237.1]; Cspa_c14550 (Bgla1) [AGF55225.1]; Cspa_c05930 (Abga1) [AGF54385.1]; Cspa_c09550 (Bglh1) [AGF54731.1]; Cspa_c10510 [AGF54827.1]; Cspa_c17480 (Bgla2) [AGF55518.1]; Cspa_c17630 [AGF55533.1]; Cspa_c22330 (Bglh2) [AGF55998.1]; Cspa_c23350 (Bglc2) [AGF56100.1]; Cspa_c23840 (AscB) [AGF56149.1]; Cspa_c29170 (Abga2) [AGF56678.1]; Cspa_c29860 [AGF56747.1]; Cspa_c38060 (Abga3) [AGF57566.1]; Cspa_c43580 (GmuD) [AGF58111.1]; Cspa_c47730 (Bgla4) [AGF58526.1]; Cspa_c49290 (Bglh3) [AGF58682.1]; Cspa_c49570 (Bglh4) [AGF58710.1]; Cspa_c53720 [AGF59117.1]
GH2 (4): Cspa_c08220 (CbgA) [AGF54599.1]; Cspa_c17420 (Lacz1) [AGF55512.1]; Cspa_c22300 (Lacz2) [AGF55995.1]; Cspa_c02640 [AGF54082.1]
GH3 (7): Cspa_c02700 (BglB) [AGF54088.1]; Cspa_c43110 (Bglx1) [AGF58064.1]; Cspa_c43200 (Bgxa1) [AGF58073.1]; Cspa_c47760 (Bgla5) [AGF58529.1]; Cspa_c48720 (Bglx2) [AGF58625.1]; Cspa_c53710 (Bgxa2) [AGF59116.1]; Cspa_c56420 (Bglx3) [AGF59368.1]
GH4 (5): Cspa_c49620 (Malh2) [AGF58715.1]; Cspa_c17520 (Malh1) [AGF55522.1]; Cspa_c50620 [AGF58813.1]; Cspa_c56500 (PagL) [AGF59376.1]; Cspa_c53740 [AGF59119.1]
GH5 (3): Cspa_c15090 (Engd2) [AGF55279.1]; endo-β-1,4-glucanase 5A (CelB2; GH5A; Cspa_c18680) [AGF55638.1]; β-1,4-mannanase (GH5B; Cspa_c18630) [AGF55633.1]
GH8 (1): Cspa_c48550 [AGF58608.1]
GH9 (1): Cspa_c53100 (Celk2) (fragment) [AGF59055.1]
GH9+CBM3 (1): endo-β-1,4-glucanase 9B (GH9B; Cspa_c18610) [AGF55631.1]
GH10 (2): Cspa_c14990 (Xynb2) [AGF55269.1]; Cspa_c15030 (Xyna1) [AGF55273.1]
GH11 (2): Cspa_c18920 [AGF55662.1]; Cspa_c22450 (Xyna2) [AGF56010.1]
GH12 (1): Cspa_c25190 [AGF56284.1]
GH13 (9): Cspa_c49840 (Mall2) [AGF58737.1]; Cspa_c16590 [AGF55429.1]; Cspa_c17490 (Mall1) [AGF55519.1]; Cspa_c17560 (Gtfa1) [AGF55526.1]; Cspa_c24090 (TreA) [AGF56174.1]; Cspa_c51730 [AGF58924.1]; Cspa_c57850 (Gtfa2) [AGF59506.1]; Cspa_c21590 [AGF55925.1]; Cspa_c51720 (fragment) [AGF58923.1]
GH13+CBM26+CBM26 (1): Cspa_c32730 (MalS) [AGF57034.1]
GH14 (1): Cspa_c50210 (fragment) [AGF58774.1]
GH16 (2): Cspa_c22870 (Bgla3) [AGF56052.1]; Cspa_c42930 (BglS) [AGF58046.1]
GH16+CBM4+CBM4+CBM4+CBM4 (1): Cspa_c42920 (GlcA) [AGF58045.1]
GH23 (2): Cspa_c08830 [AGF54660.1]; Cspa_c04550 [AGF54273.1]
GH25 (6): Cspa_c07940 (LyC) [AGF54571.1]; Cspa_c51180 [AGF58869.1]; Cspa_c27160 [AGF56481.1]; Cspa_c31420 [AGF56903.1]; Cspa_c38900 [AGF57650.1]; Cspa_135p00690 [AGF59629.1]
GH26 (1): lichenase / xyloglucanase 26A (CelH; GH26A; Cspa_c18690) [AGF55639.1]
GH27 (1): Cspa_c41060 [AGF57859.1]
GH28 (2): Cspa_c33380 [AGF57099.1]; Cspa_c52840 [AGF59029.1]
GH29 (1): Cspa_c02620 [AGF54080.1]
GH30 (3): Cspa_c14980 (Xync1) [AGF55268.1]; Cspa_c32760 (Xync3) [AGF57037.1]; Cspa_c32770 (Xync4) [AGF57038.1]
GH31 (7): Cspa_c48840 [AGF58637.1]; Cspa_c48820 [AGF58635.1]; Cspa_c02690 (YicI) [AGF54087.1]; Cspa_c09500 [AGF54726.1]; Cspa_c41050 [AGF57858.1]; Cspa_c41650 [AGF57918.1]; Cspa_c52150 [AGF58963.1]
GH32 (1): Cspa_c56600 [AGF59385.1]
GH33 (1): neuraminidase [AGF57738.1]
GH36 (3): Cspa_c08150 (Agar1) [AGF54592.1]; Cspa_c23080 (Agar2) [AGF56073.1]; Cspa_c52700 (Agar3) [AGF59015.1]
GH38 (1): Cspa_c40970 [AGF57850.1]
GH39 (8): Cspa_c09520 [AGF54728.1]; Cspa_c23090 [AGF56074.1]; Cspa_c29940 (Xynb5) [AGF56755.1]; Cspa_c43160 (Xynb7) [AGF58069.1]; Cspa_c43270 (Xynb8) [AGF58080.1]; Cspa_c47900 (Xynb9) [AGF58543.1]; Cspa_c48600 (Xynb10) [AGF58613.1]; Cspa_c43030 (Xynb6) (fragment) [AGF58056.1]
GH42 (1): Cspa_c08280 (PbG) [AGF54605.1]
GH43 (5): Cspa_c42160 [AGF57969.1]; Cspa_c42180 [AGF57971.1]; Cspa_c48710 (Xsa2) [AGF58624.1]; Cspa_c56740 [AGF59399.1]; Cspa_c48610 [AGF58614.1]
GH43+CBM6 (3): Cspa_c14970 (Xynd1) [AGF55267.1]; Cspa_c21080 (Xynd2) [AGF55874.1]; Cspa_c32780 (Xynd3) [AGF57039.1]
GH43+CBM91 (6): Cspa_c22400 (Xynb3) [AGF56005.1]; Cspa_c32750 [AGF57036.1]; Cspa_c43100 (Xylb2) [AGF58063.1]; Cspa_c48530 [AGF58606.1]; Cspa_c48540 (Xylb4) [AGF58607.1]; Cspa_c49340 [AGF58687.1]
GH44 (1): endo-β-1,4-glucanase / endo-b1,4-xylosidase 44A (CelA2; GH44A; Cspa_c18620) [AGF55632.1]
GH48 (1): exoglucanase GH48A (CelA1; GH48A; Cspa_c18580) [AGF55628.1]
GH51 (3): Cspa_c42190 (AbfA) [AGF57972.1]; Cspa_c48500 (Xsa1) [AGF58603.1]; Cspa_c49220 [AGF58675.1]
GH62 (1): Cspa_c15000 (Xync2) [AGF55270.1]
GH67 (1): Cspa_c48350 (Agua2) [AGF58588.1]
GH73 (1): Cspa_c14610 [AGF55231.1]
GH74 (1): xyloglucanase 74A (GH74A; Cspa_c18560) [AGF55626.1]
GH77 (2): Cspa_c02860 (Malq1) [AGF54104.1]; Cspa_c09800 (Malq2) [AGF54756.1]
GH78 (4): Cspa_c17720 [AGF55542.1]; Cspa_c29060 (Rama1) [AGF56667.1]; Cspa_c29140 [AGF56675.1]; Cspa_c32220 (Rama2) [AGF56983.1]
GH94 (1): Cspa_c56410 [AGF59367.1]
GH105 (2): Cspa_c33400 [AGF57101.1]; Cspa_c22240 [AGF55989.1]
GH106 (3): Cspa_c32670 [AGF57028.1]; Cspa_c43090 [AGF58062.1]; Cspa_c48450 [AGF58598.1]
GH113 (3): β-mannosidase (Cspa_c52740 ) [AGF59019.1]; Cspa_c12200 [AGF54994.1]; Cspa_c35820 [AGF57343.1]
GH115 (1): Cspa_c48620 [AGF58615.1]
GH125 (1): Cspa_c41010 [AGF57854.1]
GH127 (1): Cspa_c09510 [AGF54727.1]
GH130 (1): Cspa_c52780 [AGF59023.1]
GH140 (1): Cspa_c48300 [AGF58583.1]
GH146 (1): Cspa_c34860 [AGF57247.1]
GH190 (2): Cspa_c00490 [AGF53884.1]; Cspa_c38200 [AGF57580.1]
GHnc (1): Cspa_c53890 [AGF59134.1]
GHnc+GH25 (1): Cspa_c24330 [AGF56198.1]
GT1 (4): Cspa_c11800 (fragment) [AGF54956.1]; Cspa_c18160 [AGF55586.1]; Cspa_c20330 [AGF55799.1]; Cspa_c11810 (fragment) [AGF54957.1]
GT2 (27): Cspa_c00870 [AGF53922.1]; Cspa_c19790 [AGF55745.1]; Cspa_c46060 [AGF58359.1]; Cspa_c27890 [AGF56552.1]; Cspa_c19810 [AGF55747.1]; Cspa_c02550 [AGF54073.1]; Cspa_c03620 [AGF54180.1]; Cspa_c03660 [AGF54184.1]; Cspa_c11890 [AGF54965.1]; Cspa_c19220 (PgaC) [AGF55692.1]; Cspa_c19670 [AGF55733.1]; Cspa_c19830 [AGF55749.1]; Cspa_c25790 [AGF56344.1]; Cspa_c25930 [AGF56358.1]; Cspa_c44920 [AGF58245.1]; Cspa_c53560 (Epsj1) [AGF59101.1]; Cspa_c53580 (Epsj2) [AGF59103.1]; Cspa_c54090 [AGF59154.1]; Cspa_c54160 [AGF59161.1]; Cspa_c54330 [AGF59178.1]; Cspa_c11860 [AGF54962.1]; Cspa_c12080 [AGF54982.1]; Cspa_c12090 [AGF54983.1]; Cspa_c44930 [AGF58246.1]; Cspa_c45550 [AGF58308.1]; Cspa_c45590 [AGF58312.1]; Cspa_c54280 [AGF59173.1]
GT2+GT2 (1): Cspa_c54240 [AGF59169.1]
GT4 (17): Cspa_c05510 [AGF54345.1]; Cspa_c53490 [AGF59094.1]; Cspa_c53500 [AGF59095.1]; Cspa_c03610 [AGF54179.1]; Cspa_c05290 [AGF54323.1]; Cspa_c10730 [AGF54849.1]; Cspa_c12040 [AGF54978.1]; Cspa_c12150 [AGF54989.1]; Cspa_c19160 [AGF55686.1]; Cspa_c25750 [AGF56340.1]; Cspa_c25780 [AGF56343.1]; Cspa_c25950 [AGF56360.1]; Cspa_c54230 [AGF59168.1]; Cspa_c11820 [AGF54958.1]; Cspa_c12070 [AGF54981.1]; Cspa_c19110 [AGF55681.1]; Cspa_c19840 (fragment) [AGF55750.1]
GT5 (1): Cspa_c55820 (GlgA) [AGF59313.1]
GT8 (1): Cspa_c45570 [AGF58310.1]
GT26 (1): Cspa_c10700 (TarA) [AGF54846.1]
GT28 (2): Cspa_c06070 (UgtP) [AGF54399.1]; Cspa_c46010 (MurG) [AGF58354.1]
GT32 (1): Cspa_c11850 [AGF54961.1]
GT35 (3): Cspa_c55810 (Glgp2) [AGF59312.1]; Cspa_c09810 (Glgp1) [AGF54757.1]; Cspa_c03250 (MalP) [AGF54143.1]
GT51 (1): Cspa_c44770 (Pbpa1) [AGF58230.1]
GT84+GH189+GH94 (1): Cspa_c54490 [AGF59194.1]
GT119 (4): Cspa_c26290 (FtsW) [AGF56394.1]; Cspa_c37900 (MrdB) [AGF57550.1]; Cspa_c52300 (SpovE) [AGF58975.1]; Cspa_c55150 (RodA) [AGF59260.1]
GT121 (1): Cspa_c10740 [AGF54850.1]
GT128 (1): Cspa_c11840 [AGF54960.1]
GT131 (1): Cspa_c25800 [AGF56345.1]
GTnc (4): Cspa_c25920 [AGF56357.1]; Cspa_c45300 (PseG) [AGF58283.1]; Cspa_c10720 [AGF54848.1]; Cspa_c19740 [AGF55740.1]
PL1 (1): Cspa_c16120 (PeL) [AGF55382.1]
PL9 (5): Cspa_c05460 [AGF54340.1]; Cspa_c28790 [AGF56642.1]; Cspa_c44020 (PelX) [AGF58155.1]; Cspa_c49330 [AGF58686.1]; Cspa_c16130 [AGF55383.1]
CE2 (1): Cspa_c52720 [AGF59017.1]
CE4 (8): Cspa_c05090 [AGF54303.1]; Cspa_c10790 [AGF54855.1]; Cspa_c27860 [AGF56549.1]; Cspa_c35160 [AGF57277.1]; Cspa_c39170 [AGF57677.1]; Cspa_c50770 [AGF58828.1]; Cspa_c15020 [AGF55272.1]; Cspa_c35520 [AGF57313.1]
CE8 (2): Cspa_c42780 (Pema1) [AGF58031.1]; Cspa_c53120 (Pema2) [AGF59057.1]
CE9 (1): Cspa_c52650 (NagA) [AGF59010.1]
CE12 (1): Cspa_c16530 (RhgT) [AGF55423.1]
CEnc (2): Cspa_c15010 (Xynz2) [AGF55271.1]; Cspa_c32740 (Xynz3) (fragment) [AGF57035.1]
CBM3+CBM3 (1): scaffoldin (CbpA; ScaA; Cspa_c18570) [AGF55627.1]
CBM4+GH9 (2): Cspa_c21400 (CeD) [AGF55906.1]; exoglucanase 9A (CelK1; GH9A; Cspa_c18590) [AGF55629.1]
CBM9+CEnc (1): Cspa_c22810 [AGF56046.1]
CBM34+GH13 (2): Cspa_c55800 (AmyB) [AGF59311.1]; Cspa_c51690 [AGF58920.1]
CBM48+GH13 (2): Cspa_c16600 (PulA) [AGF55430.1]; Cspa_c55830 (GlgB) [AGF59314.1]
CBM50 (2): Cspa_c05970 [AGF54389.1]; Cspa_c07840 [AGF54561.1]
CBM63 (1): Cspa_c25180 (ExlX) [AGF56283.1]